Organism: Marchantia polymorpha
Source: MapMan bin assignment (MapMan store resource 538)

Genes assigned to this bin (1):
- mapoly0030s0151

MapMan bin: Cell wall organisation > cell wall proteins > hydroxyproline-rich glycoprotein activities > arabinogalactan-protein activities > Xylogen-type arabinogalactan protein (XYP/XYLP)
Identifier: 21.4.1.1.4
Parent bin: Cell wall organisation > cell wall proteins > hydroxyproline-rich glycoprotein activities > arabinogalactan-protein activities
